A KEGG organism pathway
Organism: Desulfuromonas versatilis (Prokaryotes > Bacteria > Thermodesulfobacteriota > Desulfuromonas)
The steps and any description are KEGG's general ones. This genome's genes are matched to them by orthology.

Reaction sequence 1
Step 1: GTP => Formamidopyrimidine nucleoside triphosphate. GTP + H2O <=> Formamidopyrimidine nucleoside triphosphate (R00428, EC 3.5.4.16). Catalysed by GTP cyclohydrolase IB: folE2 (DESUT3_41130).
Step 2: Formamidopyrimidine nucleoside triphosphate => 2,5-Diaminopyrimidine nucleoside triphosphate. Formamidopyrimidine nucleoside triphosphate + H2O <=> 2,5-Diaminopyrimidine nucleoside triphosphate + Formate (R05046, EC 3.5.4.16). Catalysed by GTP cyclohydrolase IB: folE2.
Step 3: 2,5-Diaminopyrimidine nucleoside triphosphate <=> 2,5-Diamino-6-(5'-triphosphoryl-3',4'-trihydroxy-2'-oxopentyl)-amino-4-oxopyrimidine (R05048, EC 3.5.4.16). Catalysed by GTP cyclohydrolase IB: folE2.
Step 4: 2,5-Diamino-6-(5'-triphosphoryl-3',4'-trihydroxy-2'-oxopentyl)-amino-4-oxopyrimidine => 7,8-Dihydroneopterin 3'-triphosphate. 7,8-Dihydroneopterin 3'-triphosphate + H2O <=> 2,5-Diamino-6-(5'-triphosphoryl-3',4'-trihydroxy-2'-oxopentyl)-amino-4-oxopyrimidine (R04639, EC 3.5.4.16). Catalysed by GTP cyclohydrolase IB: folE2.
Step 5: 7,8-Dihydroneopterin 3'-triphosphate => 6-Carboxy-5,6,7,8-tetrahydropterin. 7,8-Dihydroneopterin 3'-triphosphate + H2O <=> 6-Carboxy-5,6,7,8-tetrahydropterin + Acetaldehyde + Triphosphate (R09959, EC 4.1.2.50). Catalysed by 6-pyruvoyltetrahydropterin/6-carboxytetrahydropterin synthase: queD (DESUT3_20460).
Step 6: 6-Carboxy-5,6,7,8-tetrahydropterin => 7-Carboxy-7-carbaguanine. 6-Carboxy-5,6,7,8-tetrahydropterin <=> 7-Carboxy-7-carbaguanine + Ammonia (R10002, EC 4.3.99.3). Catalysed by 7-carboxy-7-deazaguanine synthase: queE (DESUT3_20470).
Step 7: 7-Carboxy-7-carbaguanine => 7-Cyano-7-carbaguanine. 2 ATP + Ammonia + 7-Carboxy-7-carbaguanine <=> 2 AMP + 2 Diphosphate + 7-Cyano-7-carbaguanine (R09978, EC 6.3.4.20). Catalysed by 7-cyano-7-deazaguanine synthase: queC (DESUT3_41140).
Step 8: 7-Cyano-7-carbaguanine => 7-Aminomethyl-7-carbaguanine. 7-Aminomethyl-7-carbaguanine + 2 NADP+ <=> 7-Cyano-7-carbaguanine + 2 NADPH + 2 H+ (R07605, EC 1.7.1.13). Catalysed by 7-cyano-7-deazaguanine reductase: queF (DESUT3_09100).

Reaction sequence 2 (genes listed for only part of it)
Step 1: GTP => Formamidopyrimidine nucleoside triphosphate. Reaction R00428 (folE2), as in step 1 of reaction sequence 1.
Step 2: Formamidopyrimidine nucleoside triphosphate => 2,5-Diaminopyrimidine nucleoside triphosphate. Reaction R05046 (folE2), as in step 2 of reaction sequence 1.
Step 3: 2,5-Diaminopyrimidine nucleoside triphosphate => 2,5-Diamino-6-(5'-triphosphoryl-3',4'-trihydroxy-2'-oxopentyl)-amino-4-oxopyrimidine. Reaction R05048 (folE2), as in step 3 of reaction sequence 1.
Step 4: 2,5-Diamino-6-(5'-triphosphoryl-3',4'-trihydroxy-2'-oxopentyl)-amino-4-oxopyrimidine => 7,8-Dihydroneopterin 3'-triphosphate. Reaction R04639 (folE2), as in step 4 of reaction sequence 1.
Step 5: 7,8-Dihydroneopterin 3'-triphosphate => Dihydroneopterin phosphate. Reaction R04638. No gene is listed for this step.
Step 6: Dihydroneopterin phosphate => 7,8-Dihydroneopterin. Reaction R04621. No gene is listed for this step.
Step 7: 7,8-Dihydroneopterin => 6-(Hydroxymethyl)-7,8-dihydropterin. Reaction R03504. No gene is listed for this step.
Step 8: 6-(Hydroxymethyl)-7,8-dihydropterin => 6-Hydroxymethyl-7,8-dihydropterin diphosphate. ATP + 6-(Hydroxymethyl)-7,8-dihydropterin <=> AMP + 6-Hydroxymethyl-7,8-dihydropterin diphosphate (R03503, EC 2.7.6.3). Catalysed by 2-amino-4-hydroxy-6-hydroxymethyldihydropteridine diphosphokinase: DESUT3_04170.
Step 9: From the product of step 7: 6-(Hydroxymethyl)-7,8-dihydropterin => Dihydropteroate. 6-(Hydroxymethyl)-7,8-dihydropterin + 4-Aminobenzoate <=> Dihydropteroate + H2O (R03066, EC 2.5.1.15). Catalysed by dihydropteroate synthase: DESUT3_11610.
Step 10: From the product of step 8: 6-Hydroxymethyl-7,8-dihydropterin diphosphate => Dihydropteroate. 6-Hydroxymethyl-7,8-dihydropterin diphosphate + 4-Aminobenzoate <=> Diphosphate + Dihydropteroate (R03067, EC 2.5.1.15). Catalysed by dihydropteroate synthase: DESUT3_11610.
Step 11: Dihydropteroate => Dihydrofolate. ATP + Dihydropteroate + L-Glutamate <=> ADP + Orthophosphate + Dihydrofolate (R02237, EC 6.3.2.12, 6.3.2.17). Catalysed by dihydrofolate synthase / folylpolyglutamate synthase: folC (DESUT3_11520).
Step 12: Dihydrofolate <=> Tetrahydrofolate. Tetrahydrofolate + NAD+ <=> Dihydrofolate + NADH + H+ (R00936, EC 1.5.1.3). Catalysed by dihydrofolate reductase: DESUT3_05360. Alternatively: Tetrahydrofolate + NADP+ <=> Dihydrofolate + NADPH + H+ (R00939, EC 1.5.1.3). Catalysed by dihydrofolate reductase: DESUT3_05360.

Further reactions
GTP => 2,5-Diamino-6-(5-phospho-D-ribosylamino)pyrimidin-4(3H)-one. GTP + 4 H2O <=> Formate + 2,5-Diamino-6-(5-phospho-D-ribosylamino)pyrimidin-4(3H)-one + 2 Orthophosphate (R00425, EC 3.5.4.25). Catalysed by 3,4-dihydroxy 2-butanone 4-phosphate synthase / GTP cyclohydrolase II: ribA (DESUT3_18350).
7,8-Dihydroneopterin 3'-triphosphate => 6-Pyruvoyltetrahydropterin. 7,8-Dihydroneopterin 3'-triphosphate <=> 6-Pyruvoyltetrahydropterin + Triphosphate (R04286, EC 4.2.3.12). Catalysed by 6-pyruvoyltetrahydropterin/6-carboxytetrahydropterin synthase: queD.
GTP => (8S)-3',8-Cyclo-7,8-dihydroguanosine 5'-triphosphate. GTP + S-Adenosyl-L-methionine + Reduced acceptor <=> (8S)-3',8-Cyclo-7,8-dihydroguanosine 5'-triphosphate + 5'-Deoxyadenosine + L-Methionine + Acceptor (R09394, EC 4.1.99.22). Catalysed by GTP 3',8-cyclase: moaA (DESUT3_37520), DESUT3_28840.
(8S)-3',8-Cyclo-7,8-dihydroguanosine 5'-triphosphate => Precursor Z. (8S)-3',8-Cyclo-7,8-dihydroguanosine 5'-triphosphate + H2O <=> Precursor Z + Diphosphate (R11372, EC 4.6.1.17). Catalysed by cyclic pyranopterin monophosphate synthase: DESUT3_37370.
Adenylated molybdopterin => Molybdoenzyme molybdenum cofactor. Adenylated molybdopterin + Molybdate <=> Molybdoenzyme molybdenum cofactor + AMP + H2O (R09735, EC 2.10.1.1). Catalysed by molybdopterin molybdotransferase: moeA_1 (DESUT3_03230), DESUT3_03240, moeA_2 (DESUT3_03610), moeA_3 (DESUT3_07410), moeA_4 (DESUT3_07780).
4-(beta-D-Ribofuranosyl)aniline 5'-phosphate + 6-Hydroxymethyl-7,8-dihydropterin diphosphate => N-[(7,8-Dihydropterin-6-yl)methyl]-4-(beta-D-ribofuranosyl)aniline 5'-phosphate. 6-Hydroxymethyl-7,8-dihydropterin diphosphate + 4-(beta-D-Ribofuranosyl)aniline 5'-phosphate <=> N-[(7,8-Dihydropterin-6-yl)methyl]-4-(beta-D-ribofuranosyl)aniline 5'-phosphate + Diphosphate (R10339, EC 2.5.1.105). Catalysed by 7,8-dihydropterin-6-yl-methyl-4-(beta-D-ribofuranosyl)aminobenzene 5'-phosphate synthase: DESUT3_12200.
Dihydrofolate <=> Folate. Dihydrofolate + NAD+ <=> Folate + NADH + H+ (R02235, EC 1.5.1.3). Catalysed by dihydrofolate reductase: DESUT3_05360.
Folate => Tetrahydrofolate. Tetrahydrofolate + 2 NAD+ <=> Folate + 2 NADH + 2 H+ (R00937, EC 1.5.1.3). Catalysed by dihydrofolate reductase: DESUT3_05360.
Tetrahydrofolate <=> THF-L-glutamate. ATP + Tetrahydrofolate + L-Glutamate <=> ADP + Orthophosphate + THF-L-glutamate (R00942, EC 6.3.2.17). Catalysed by dihydrofolate synthase / folylpolyglutamate synthase: folC.
Folate => Tetrahydrofolate. Tetrahydrofolate + 2 NADP+ <=> Folate + 2 NADPH + 2 H+ (R00940, EC 1.5.1.3). Catalysed by dihydrofolate reductase: DESUT3_05360.
Dihydrofolate <=> Folate. Dihydrofolate + NADP+ <=> Folate + NADPH + H+ (R02236, EC 1.5.1.3). Catalysed by dihydrofolate reductase: DESUT3_05360.
4a-Hydroxytetrahydrobiopterin => Dihydrobiopterin. 4a-Hydroxytetrahydrobiopterin <=> Dihydrobiopterin + H2O (R04734, EC 4.2.1.96). Catalysed by 4a-hydroxytetrahydrobiopterin dehydratase: DESUT3_09280.
7,8-Dihydrobiopterin => Tetrahydrobiopterin. Tetrahydrobiopterin + NADP+ <=> 7,8-Dihydrobiopterin + NADPH + H+ (R11765, EC 1.5.1.3). Catalysed by dihydrofolate reductase: DESUT3_05360.
Molybdoenzyme molybdenum cofactor => Guanylyl molybdenum cofactor. Molybdoenzyme molybdenum cofactor + GTP <=> Guanylyl molybdenum cofactor + Diphosphate (R11581, EC 2.7.7.77). Catalysed by molybdopterin-guanine dinucleotide biosynthesis protein: DESUT3_07420, DESUT3_07750.
Molybdoenzyme molybdenum cofactor => Cytidylyl molybdenum cofactor. Molybdoenzyme molybdenum cofactor + CTP <=> Cytidylyl molybdenum cofactor + Diphosphate (R11582, EC 2.7.7.76). Catalysed by molybdenum cofactor cytidylyltransferase: DESUT3_38350.
Chorismate => 4-Amino-4-deoxychorismate. Chorismate + L-Glutamine <=> 4-Amino-4-deoxychorismate + L-Glutamate (R01716, EC 2.6.1.85). Catalysed by para-aminobenzoate synthetase component I: trpE_2 (DESUT3_13730).
THF-polyglutamate <=> THF-polyglutamate. ATP + THF-polyglutamate(n) + L-Glutamate <=> ADP + Orthophosphate + THF-polyglutamate(n+1) (R04241, EC 6.3.2.17). Catalysed by dihydrofolate synthase / folylpolyglutamate synthase: folC.

Name of this pathway: Folate biosynthesis - Desulfuromonas versatilis
KEGG pathway dve00790
Class: Metabolism > Metabolism of cofactors and vitamins

Modules complete in this genome
PreQ1 biosynthesis, GTP => 7-Aminomethyl-7-deazaguanine (M00988)
